Fatty acid biosynthesis in Streptomyces chattanoogensis

Class: Lipid metabolism. Proteins placed by automatic annotation (unreviewed entries).

Member: beta-ketoacyl-[acyl-carrier-protein] synthase III (EC 2.3.1.180). Genes: fabH (ADL29_36920, A0A0N0GVA9), fabH (ADL29_04980, A0A0N0H3I8), fabH (ADL29_30180, A0A0N1JVW1), fabH (ADL29_01585, A0A0N1K001)
  malonyl-[ACP] + acetyl-CoA + H(+) = 3-oxobutanoyl-[ACP] + CO2 + CoA [RHEA:12080]
Member: 3-oxoacyl-[acyl-carrier-protein] reductase (EC 1.1.1.100). Genes: ADL29_32775 (A0A0N0XRG8)
  a (3R)-hydroxyacyl-[ACP] + NADP(+) = a 3-oxoacyl-[ACP] + NADPH + H(+) [RHEA:17397]
Member: beta-ketoacyl-[acyl-carrier-protein] synthase I (EC 2.3.1.41); beta-ketoacyl-[acyl-carrier-protein] synthase II (EC 2.3.1.179). Genes: ADL29_36930 (A0A0N0GV06)
  a fatty acyl-[ACP] + malonyl-[ACP] + H(+) = a 3-oxoacyl-[ACP] + holo-[ACP] + CO2 [RHEA:22836]
  (9Z)-hexadecenoyl-[ACP] + malonyl-[ACP] + H(+) = 3-oxo-(11Z)-octadecenoyl-[ACP] + holo-[ACP] + CO2 [RHEA:55040]
Other members. Genes: acpP (ADL29_36925, A0A0N0GUW6)
